AGORA2 Sinobacterium caligoides DSM 100316: Tetrahydrobiopterin metabolism
Organism: Sinobacterium caligoides DSM 100316
4 reactions and 3 genes.

reaction | equation | compartment | EC | gene rule | PMID
GTPCI: GTP Cyclohydrolase I | GTP + H2O → 7,8-dihydroneopterin 3-triphosphate(4-) + Formate + H+ | cytosol | 3.5.4.16 | Sinobacterium_caligoides_DSM_100316__.RAST.CDS.1441 | -
THBPT4ACAMDASE: Tetrahydrobiopterin-4A-Carbinolamine Dehydratase | 4a-hydroxytetrahydrobiopterin → 6,7-dihydrobiopterin + H2O | cytosol | - | Sinobacterium_caligoides_DSM_100316__.RAST.CDS.1589 | -
DHPR: 6, 7-Dihydropteridine Reductase | 6,7-dihydrobiopterin + H+ + NADH → NAD+ + 5,6,7,8-tetrahydrobiopterin | cytosol | 1.5.1.34 | Sinobacterium_caligoides_DSM_100316__.RAST.CDS.4 | -
r0398: NADPH:6, 7-Dihydropteridine Oxidoreductase Ec:1.5.1.34 | 6,7-dihydrobiopterin + H+ + NADPH → NADP+ + 5,6,7,8-tetrahydrobiopterin | cytosol | - | Sinobacterium_caligoides_DSM_100316__.RAST.CDS.4 | -